# Protein modification > targeting peptide maturation > plastid > carboxy-terminal processing peptidase (CtpA)

Organism: Lactuca sativa
Source: MapMan bin assignment (PLAZA 5.0)

Genes assigned to this bin (5):
- Lsat_1_v5_gn_8_80041
- Lsat_1_v5_gn_1_76140
- Lsat_1_v5_gn_3_85020
- Lsat_1_v5_gn_4_27940
- Lsat_1_v5_gn_9_49740

Identifier: 18.11.3.3
Parent bin: Protein modification > targeting peptide maturation > plastid
